Organism: Desulfocapsa sulfexigens DSM 10523, genome GCF_000341395.1 (Thermodesulfobacteriota); 2 of 3 orthologous groups of one pathway present.

- SrkA, Homoserine kinase (COG2334; EC 2.7.1.39): UWK_RS03125 (WP_015402895.1, 360 aa), UWK_RS05860 (WP_015403438.1, 338 aa), UWK_RS08595 (WP_015403978.1, 788 aa)
- ThrC, Threonine synthase (COG0498; EC 4.2.3.1): UWK_RS00115 (WP_015402310.1, 468 aa), UWK_RS06585 (WP_015403576.1, 425 aa)
Not found in this genome: ThrB (COG0083)

Pathway or system: Threonine biosynthesis.
